NADH dehydrogenase in Caldimicrobium thiodismutans TF1

Genome GCF_001548275.1 (Thermodesulfobacteriota); 11 of 15 orthologous groups present.

- NuoB, NADH:ubiquinone oxidoreductase 20 kD subunit (chain B) or related Fe-S oxidoreductase (COG0377; EC 7.1.1.2): THC_RS06470 (WP_082706345.1, 171 aa)
- NuoD, NADH:ubiquinone oxidoreductase 49 kD subunit (chain D) (COG0649; EC 7.1.1.2): THC_RS04565 (WP_082706286.1, 409 aa), THC_RS06480 (WP_068515028.1, 410 aa)
- NuoK, NADH:ubiquinone oxidoreductase subunit 11 or 4L (chain K) (COG0713; EC 7.1.1.2): THC_RS04535 (WP_068513967.1, 110 aa), THC_RS06500 (WP_068516703.1, 100 aa)
- NuoA, NADH:ubiquinone oxidoreductase subunit 3 (chain A) (COG0838; EC 7.1.1.2): THC_RS04555 (WP_068513981.1, 128 aa), THC_RS06465 (WP_068515026.1, 117 aa)
- NuoJ, NADH:ubiquinone oxidoreductase subunit 6 (chain J) (COG0839; EC 7.1.1.2): THC_RS04540 (WP_068513970.1, 170 aa), THC_RS06495 (WP_068515036.1, 174 aa)
- NuoC, NADH:ubiquinone oxidoreductase 27 kD subunit (chain C) (COG0852; EC 7.1.1.2): THC_RS04550 (WP_068513977.1, 176 aa), THC_RS06475 (WP_082706347.1, 171 aa)
- NuoH, NADH:ubiquinone oxidoreductase subunit 1 (chain H) (COG1005; EC 7.1.1.2): THC_RS04545 (WP_068513975.1, 339 aa), THC_RS06485 (WP_068515031.1, 327 aa)
- NuoN, NADH:ubiquinone oxidoreductase subunit 2 (chain N) (COG1007; EC 7.1.1.2): THC_RS04510 (WP_068513951.1, 481 aa), THC_RS06515 (WP_068515044.1, 484 aa)
- NuoM, NADH:ubiquinone oxidoreductase subunit 4 (chain M) (COG1008; EC 7.1.1.2): THC_RS04515 (WP_082706284.1, 460 aa), THC_RS06510 (WP_068515041.1, 486 aa)
- NuoL, Membrane H+-translocase/NADH:ubiquinone oxidoreductase subunit 5 (chain L)/Multisubunit Na+/H+ antiporter, MnhA subunit (COG1009; EC 7.1.1.2): THC_RS04530 (WP_068513964.1, 500 aa), THC_RS06505 (WP_068515039.1, 657 aa)
- NuoI, Formate hydrogenlyase subunit 6/NADH:ubiquinone oxidoreductase 23 kD subunit (chain I) (COG1143; EC 7.1.1.2): THC_RS04560 (WP_068513983.1, 184 aa), THC_RS06490 (WP_068515033.1, 180 aa)
Not found in this genome: NuoG (COG1034), NuoF (COG1894), NuoE (COG1905), NDUFA12 (COG3761)
